Clusters of the STRING functional association network
Organism: Mycobacterium colombiense CECT 3035
Each line gives the genes, then the name.

MCOL_V208270, MCOL_V208265, MCOL_V208260, MCOL_V208255, MCOL_V208250 -> Mixed, incl. Zinc chaperone CobW-like, C-terminal, and Prolyl oligopeptidase family
MCOL_V204740, MCOL_V204735, MCOL_V204730, MCOL_V204725, MCOL_V204720 -> This entry represents the C-terminal ligand binding domain of many members of the GntR family. This domain probably binds to a range of effector molecules that regulate the transcription of genes through the action of the N-terminal DNA-binding ..., and enoyl-CoA hydratase activity
MCOL_V209955, MCOL_V209950, MCOL_V209945, MCOL_V209940, MCOL_V209935, MCOL_V209930, MCOL_V209925, MCOL_V209915, MCOL_V209910, MCOL_V209905 -> Mixed, incl. DoxX-like family, and BetI-type transcriptional repressor, C-terminal
MCOL_V209955, MCOL_V209950, MCOL_V209945, MCOL_V209940, MCOL_V209935 -> DoxX-like family, and BetI-type transcriptional repressor, C-terminal
MCOL_V209930, MCOL_V209925, MCOL_V209915, MCOL_V209910, MCOL_V209905 -> Mixed, incl. Mycofactocin-dependent oxidoreductase, and CoA-transferase family III domain 3 superfamily
MCOL_V220046, MCOL_V220041, MCOL_V220036, MCOL_V220031, MCOL_V204540, MCOL_V218193, MCOL_V218188, MCOL_V218183, MCOL_V218178, MCOL_V217878, MCOL_V217873, MCOL_V217868, MCOL_V217858, MCOL_V217848, MCOL_V217843, MCOL_V211720, MCOL_V210465, MCOL_V202765, MCOL_V215834, MCOL_V215829 -> Mixed, incl. GntR, C-terminal, and Amino acid salvage
MCOL_V220046, MCOL_V220041, MCOL_V220036, MCOL_V220031, MCOL_V204540, MCOL_V218193, MCOL_V218188, MCOL_V218183, MCOL_V218178, MCOL_V211720, MCOL_V210465, MCOL_V202765, MCOL_V215834, MCOL_V215829 -> Mixed, incl. GntR, C-terminal, and Amino acid salvage
MCOL_V204540, MCOL_V211720, MCOL_V210465, MCOL_V202765, MCOL_V215834, MCOL_V215829 -> GntR, C-terminal
MCOL_V217878, MCOL_V217873, MCOL_V217868, MCOL_V217858, MCOL_V217848, MCOL_V217843 -> Mixed, incl. This entry represents the C-terminal ligand binding domain of many members of the GntR family. This domain probably binds to a range of effector molecules that regulate the transcription of genes through the action of the N-terminal DNA-binding ..., and Pyridoxamine 5-phosphate oxidase
MCOL_V220026, MCOL_V220021, MCOL_V220016, MCOL_V220011, MCOL_V220006, MCOL_V220001, MCOL_V219996, MCOL_V219991, MCOL_V219986, MCOL_V219981, GCA_002105755_01102, MCOL_V209365, MCOL_V208595, MCOL_V208370, MCOL_V206850, MCOL_V206845, MCOL_V206840, MCOL_V206835, MCOL_V206625, MCOL_V204840, MCOL_V218243, MCOL_V225027, MCOL_V225637, MCOL_V225792, MCOL_V225797, MCOL_V225802, MCOL_V225807, MCOL_V213390, MCOL_V213385, MCOL_V213380, MCOL_V203740, MCOL_V216804, MCOL_V213979, MCOL_V213974, MCOL_V213969, MCOL_V213964, MCOL_V213959, MCOL_V213954, MCOL_V213949, MCOL_V213944, MCOL_V213939 -> Mixed, incl. Dioxygenase activity, and Glucose-methanol-choline oxidoreductase
MCOL_V220026, MCOL_V220021, MCOL_V220016, MCOL_V220011, MCOL_V220006, MCOL_V220001, MCOL_V219996, MCOL_V219991, MCOL_V219986, MCOL_V219981, GCA_002105755_01102, MCOL_V209365, MCOL_V208595, MCOL_V206850, MCOL_V206845, MCOL_V206840, MCOL_V206835, MCOL_V206625, MCOL_V225637, MCOL_V213979, MCOL_V213974, MCOL_V213969, MCOL_V213964, MCOL_V213959, MCOL_V213954, MCOL_V213949, MCOL_V213944, MCOL_V213939 -> Mixed, incl. Dioxygenase activity, and FAD-binding domain
MCOL_V220026, MCOL_V220021, MCOL_V220016, MCOL_V220011, MCOL_V220006, MCOL_V220001, MCOL_V219996, MCOL_V219991, MCOL_V219986, MCOL_V219981, GCA_002105755_01102, MCOL_V209365, MCOL_V208595, MCOL_V206850, MCOL_V206845, MCOL_V206840, MCOL_V206835, MCOL_V206625, MCOL_V225637 -> Mixed, incl. Intradiol ring-cleavage dioxygenase, core, and FAD-binding domain
MCOL_V220026, MCOL_V220021, MCOL_V220016, MCOL_V220011, MCOL_V220006, MCOL_V220001, MCOL_V219996, MCOL_V219991, MCOL_V219986, MCOL_V219981 -> Mixed, incl. Dioxygenase, and Ring hydroxylating beta subunit
MCOL_V220026, MCOL_V220021, MCOL_V220016, MCOL_V220011, MCOL_V220006 -> Mixed, incl. Ring hydroxylating beta subunit, and Class II aldolase/adducin N-terminal
MCOL_V209365, MCOL_V208595, MCOL_V206850, MCOL_V206845, MCOL_V206840, MCOL_V206835, MCOL_V206625, MCOL_V225637 -> Mixed, incl. 3-(3-hydroxy)phenylpropionate catabolic process, and UbiE/COQ5 methyltransferase, conserved site
MCOL_V205030, MCOL_V205025, MCOL_V205020, MCOL_V205015, MCOL_V205010 -> Mixed, incl. Nodulation protein N-like, and C-acetyltransferase activity
MCOL_V213959, MCOL_V213954, MCOL_V213949, MCOL_V213944, MCOL_V213939 -> Mixed, incl. Flavoprotein pyridine nucleotide cytochrome reductase, and TauD/TfdA-like domain
MCOL_V208370, MCOL_V204840, MCOL_V218243, MCOL_V225027, MCOL_V225792, MCOL_V225797, MCOL_V225802, MCOL_V225807, MCOL_V213390, MCOL_V213385, MCOL_V213380, MCOL_V203740, MCOL_V216804 -> Mixed, incl. Glucose-methanol-choline oxidoreductase, and Ring hydroxylating alpha subunit (catalytic domain)
MCOL_V208370, MCOL_V204840, MCOL_V218243, MCOL_V225027, MCOL_V203740, MCOL_V216804 -> Glucose-methanol-choline oxidoreductase, and Ring hydroxylating alpha subunit (catalytic domain)
MCOL_V222978, MCOL_V209965, MCOL_V209960, MCOL_V207325, MCOL_V206990, MCOL_V206985, MCOL_V206980, MCOL_V206975, MCOL_V206150, MCOL_V218418, MCOL_V218413, MCOL_V224942, MCOL_V225662, MCOL_V225667, MCOL_V225672, MCOL_V225677, MCOL_V212140, MCOL_V212135, MCOL_V210770, MCOL_V210765, MCOL_V200995, MCOL_V216219 -> Mixed, incl. Methyltransferase domain, and FAD-binding domain
MCOL_V222978, MCOL_V209965, MCOL_V209960, MCOL_V207325, MCOL_V206150, MCOL_V218418, MCOL_V218413, MCOL_V224942, MCOL_V212140, MCOL_V212135, MCOL_V210770, MCOL_V210765, MCOL_V216219 -> Mixed, incl. Methyltransferase domain, and Inositol catabolic process
MCOL_V209965, MCOL_V209960, MCOL_V218418, MCOL_V218413, MCOL_V216219 -> Mixed, incl. Inositol catabolic process, and Serine esterase
MCOL_V222978, MCOL_V207325, MCOL_V212140, MCOL_V212135, MCOL_V210770, MCOL_V210765 -> Methyltransferase domain, and Glutathione biosynthetic process
MCOL_V206990, MCOL_V206985, MCOL_V206980, MCOL_V206975, MCOL_V225662, MCOL_V225667, MCOL_V225672, MCOL_V225677 -> Mixed, incl. Tellurite resistance protein TehB, and Luciferase-like, F420-dependent oxidoreductase, MSMEG4141, predicted
MCOL_V206475, MCOL_V206470, MCOL_V206465, MCOL_V206460, MCOL_V206455 -> Mixed, incl. Regulation of pH, and AAA domain, putative AbiEii toxin, Type IV TA system
MCOL_V210095, MCOL_V210090, MCOL_V210085, MCOL_V210080, MCOL_V210075, MCOL_V210070 -> Mixed, incl. 3-hydroxyacyl-[acyl-carrier-protein] dehydratase activity, and Rubredoxin-like zinc ribbon domain (DUF35_N)
MCOL_V220371, MCOL_V220366, MCOL_V220361, MCOL_V220356, MCOL_V220351, MCOL_V220346, MCOL_V220341, MCOL_V220336, MCOL_V220331, MCOL_V220261, MCOL_V223508, MCOL_V208745, MCOL_V206635, MCOL_V206630, MCOL_V225927, MCOL_V201020, MCOL_V201015, MCOL_V214339, MCOL_V214334, MCOL_V214329, MCOL_V214324, MCOL_V214319, MCOL_V213934 -> Mixed, incl. AhpD-like, and Cadmium ion transport
MCOL_V220351, MCOL_V220261, MCOL_V223508, MCOL_V208745, MCOL_V206635, MCOL_V206630, MCOL_V225927, MCOL_V201020, MCOL_V201015, MCOL_V214339, MCOL_V214334, MCOL_V214329, MCOL_V214324, MCOL_V214319, MCOL_V213934 -> AhpD-like, and IrrE N-terminal-like domain
MCOL_V220351, MCOL_V220261, MCOL_V223508, MCOL_V208745, MCOL_V206635, MCOL_V206630, MCOL_V225927, MCOL_V201020, MCOL_V201015, MCOL_V213934 -> Carboxymuconolactone decarboxylase-like
MCOL_V220351, MCOL_V223508, MCOL_V206630, MCOL_V225927, MCOL_V213934 -> Carboxymuconolactone decarboxylase-like
MCOL_V214339, MCOL_V214334, MCOL_V214329, MCOL_V214324, MCOL_V214319 -> Six-bladed beta-propeller, TolB-like, and AhpD-like
MCOL_V220371, MCOL_V220366, MCOL_V220361, MCOL_V220356, MCOL_V220346, MCOL_V220341, MCOL_V220336 -> Mixed, incl. Cadmium ion transport, and HTH-type transcriptional repressor KstR, C-terminal
MCOL_V220916, MCOL_V220911, MCOL_V220906, MCOL_V220901, MCOL_V204680, MCOL_V204670, MCOL_V204660, MCOL_V204655, MCOL_V203025, MCOL_V203010, MCOL_V203005, MCOL_V203000, MCOL_V202995 -> Mostly uncharacterized, incl. CdaR, GGDEF-like domain, and Methyltransferase TcmP-like
MCOL_V220916, MCOL_V220911, MCOL_V220906, MCOL_V220901, MCOL_V204680, MCOL_V204670, MCOL_V204660, MCOL_V204655 -> Mixed, incl. Tetracycline repressor TetR, C-terminal, and Dihydrodipicolinate reductase, N-terminus
MCOL_V203025, MCOL_V203010, MCOL_V203005, MCOL_V203000, MCOL_V202995 -> Mixed, incl. CdaR, GGDEF-like domain, and Methyltransferase TcmP-like
MCOL_V221376, MCOL_V220186, MCOL_V220181, MCOL_V219691, MCOL_V219686, MCOL_V219681, MCOL_V219676, MCOL_V219306, coaE, MCOL_V209535, MCOL_V209530, MCOL_V209525, MCOL_V209520, MCOL_V208980, MCOL_V208975, MCOL_V208970, MCOL_V208965, MCOL_V208960, MCOL_V206070, MCOL_V206055, acpS, MCOL_V224362, GCA_002105755_03144, MCOL_V226427, MCOL_V226432, MCOL_V226437, MCOL_V213710, MCOL_V213705, MCOL_V213700, GCA_002105755_03197, GCA_002105755_03198, MCOL_V213685, MCOL_V213680, MCOL_V213675, MCOL_V213670, MCOL_V213665, MCOL_V213660, MCOL_V213655, MCOL_V203410, MCOL_V201880, MCOL_V201875, MCOL_V201870, MCOL_V201865, MCOL_V201860, MCOL_V201570, MCOL_V201565, MCOL_V201560, MCOL_V201160, MCOL_V201155, MCOL_V201150, MCOL_V201145, MCOL_V201140, MCOL_V201135, MCOL_V214994, MCOL_V214369 -> Mostly uncharacterized, incl. Cupin domain, and Transcription regulators MarR/SlyA-like
MCOL_V221376, MCOL_V220186, MCOL_V220181, MCOL_V219306, coaE, MCOL_V208980, MCOL_V208975, MCOL_V208970, MCOL_V208965, MCOL_V208960, MCOL_V206070, MCOL_V206055, acpS, MCOL_V224362, GCA_002105755_03144, MCOL_V226427, MCOL_V226432, MCOL_V226437, MCOL_V213710, MCOL_V213705, MCOL_V213700, GCA_002105755_03197, GCA_002105755_03198, MCOL_V213685, MCOL_V213680, MCOL_V213675, MCOL_V213670, MCOL_V213665, MCOL_V213660, MCOL_V213655, MCOL_V203410, MCOL_V201880, MCOL_V201875, MCOL_V201870, MCOL_V201865, MCOL_V201860, MCOL_V201570, MCOL_V201565, MCOL_V201560, MCOL_V201140, MCOL_V201135, MCOL_V214369 -> Mixed, incl. Transcription regulators MarR/SlyA-like, and Vicinal oxygen chelate (VOC) domain
MCOL_V221376, MCOL_V220186, MCOL_V220181, MCOL_V219306, coaE, MCOL_V206070, MCOL_V206055, acpS, MCOL_V224362, MCOL_V213710, MCOL_V213705, MCOL_V213700, GCA_002105755_03197, GCA_002105755_03198, MCOL_V213685, MCOL_V213680, MCOL_V213675, MCOL_V213670, MCOL_V213665, MCOL_V213660, MCOL_V213655, MCOL_V203410, MCOL_V201880, MCOL_V201875, MCOL_V201870, MCOL_V201865, MCOL_V201860, MCOL_V201570, MCOL_V201565, MCOL_V201560, MCOL_V201140, MCOL_V201135, MCOL_V214369 -> Mixed, incl. Transcription regulators MarR/SlyA-like, and Vicinal oxygen chelate (VOC) domain
MCOL_V221376, MCOL_V220186, MCOL_V220181, MCOL_V219306, coaE, MCOL_V206055, acpS, MCOL_V224362, MCOL_V203410, MCOL_V201880, MCOL_V201875, MCOL_V201870, MCOL_V201865, MCOL_V201860, MCOL_V201570, MCOL_V201565, MCOL_V201560, MCOL_V201140, MCOL_V201135, MCOL_V214369 -> Mixed, incl. Transcription regulators MarR/SlyA-like, and L-methylmalonyl-CoA metabolic process
MCOL_V221376, MCOL_V220186, MCOL_V220181, MCOL_V219306, coaE, MCOL_V206055, acpS, MCOL_V224362, MCOL_V203410, MCOL_V201570, MCOL_V201565, MCOL_V201560, MCOL_V201140, MCOL_V201135, MCOL_V214369 -> Mixed, incl. Transcriptional regulator MarR-type, conserved site, and L-methylmalonyl-CoA metabolic process
